One subsystem of phaeogem Undaria pinnatifida, a genome-scale metabolic model of Undaria pinnatifida: 3 reactions and 1 gene.

1. L-Tyrosine,L-dopa:oxygen oxidoreductase
   L-tyrosine + dioxygen => dopaquinone + H2O  (cytosol)
   Genes: UNPIN0056CG0410

2. rxn02609
   dopaquinone + leucodopachrome => L-dopachrome + L-dopa  (cytosol)

3. rxn11972
   dopaquinone => H+ + leucodopachrome  (cytosol)

Subsystem: L-dopa and L-dopachrome biosynthesis